Pathway: Folate biosynthesis - Tetrapisispora phaffii
KEGG pathway tpf00790
Organism: Tetrapisispora phaffii (Eukaryotes > Fungi > Ascomycetes > Saccharomycetes)
Projected from a reference pathway through KEGG orthologs, so not all of it need apply to this organism.
Class: Metabolism > Metabolism of cofactors and vitamins

[Tetrahydrofolate biosynthesis, GTP => THF (module M00126, partly present)]
Step 1: GTP => Formamidopyrimidine nucleoside triphosphate. GTP + H2O <=> Formamidopyrimidine nucleoside triphosphate (R00428, EC 3.5.4.16). Catalysed by GTP cyclohydrolase IA: TPHA0L02190 (TPHA_0L02190).
Step 2: Formamidopyrimidine nucleoside triphosphate => 2,5-Diaminopyrimidine nucleoside triphosphate. Formamidopyrimidine nucleoside triphosphate + H2O <=> 2,5-Diaminopyrimidine nucleoside triphosphate + Formate (R05046, EC 3.5.4.16). Catalysed by GTP cyclohydrolase IA: TPHA0L02190.
Step 3: 2,5-Diaminopyrimidine nucleoside triphosphate <=> 2,5-Diamino-6-(5'-triphosphoryl-3',4'-trihydroxy-2'-oxopentyl)-amino-4-oxopyrimidine (R05048, EC 3.5.4.16). Catalysed by GTP cyclohydrolase IA: TPHA0L02190.
Step 4: 2,5-Diamino-6-(5'-triphosphoryl-3',4'-trihydroxy-2'-oxopentyl)-amino-4-oxopyrimidine => 7,8-Dihydroneopterin 3'-triphosphate. 7,8-Dihydroneopterin 3'-triphosphate + H2O <=> 2,5-Diamino-6-(5'-triphosphoryl-3',4'-trihydroxy-2'-oxopentyl)-amino-4-oxopyrimidine (R04639, EC 3.5.4.16). Catalysed by GTP cyclohydrolase IA: TPHA0L02190.
Step 5: 7,8-Dihydroneopterin 3'-triphosphate => Dihydroneopterin phosphate. Reaction R04638. No gene is listed for this step.
Step 6: Dihydroneopterin phosphate => 7,8-Dihydroneopterin. Reaction R04621. No gene is listed for this step.
- Alternative to steps 5-6: 7,8-Dihydroneopterin 3'-triphosphate => 7,8-Dihydroneopterin. 7,8-Dihydroneopterin 3'-triphosphate + 3 H2O <=> 7,8-Dihydroneopterin + 3 Orthophosphate (R04620, EC 3.1.3.1). Catalysed by alkaline phosphatase: TPHA0L01380 (TPHA_0L01380).
Step 7: 7,8-Dihydroneopterin => 6-(Hydroxymethyl)-7,8-dihydropterin. 7,8-Dihydroneopterin <=> Glycolaldehyde + 6-(Hydroxymethyl)-7,8-dihydropterin (R03504, EC 4.1.2.25). Catalysed by dihydroneopterin aldolase / 2-amino-4-hydroxy-6-hydroxymethyldihydropteridine diphosphokinase / dihydropteroate synthase: TPHA0B04280 (TPHA_0B04280).
Step 8: 6-(Hydroxymethyl)-7,8-dihydropterin => 6-Hydroxymethyl-7,8-dihydropterin diphosphate. ATP + 6-(Hydroxymethyl)-7,8-dihydropterin <=> AMP + 6-Hydroxymethyl-7,8-dihydropterin diphosphate (R03503, EC 2.7.6.3). Catalysed by dihydroneopterin aldolase / 2-amino-4-hydroxy-6-hydroxymethyldihydropteridine diphosphokinase / dihydropteroate synthase: TPHA0B04280.
Step 9: From the product of step 7: 6-(Hydroxymethyl)-7,8-dihydropterin => Dihydropteroate. 6-(Hydroxymethyl)-7,8-dihydropterin + 4-Aminobenzoate <=> Dihydropteroate + H2O (R03066, EC 2.5.1.15). Catalysed by dihydroneopterin aldolase / 2-amino-4-hydroxy-6-hydroxymethyldihydropteridine diphosphokinase / dihydropteroate synthase: TPHA0B04280.
Step 10: From the product of step 8: 6-Hydroxymethyl-7,8-dihydropterin diphosphate => Dihydropteroate. 6-Hydroxymethyl-7,8-dihydropterin diphosphate + 4-Aminobenzoate <=> Diphosphate + Dihydropteroate (R03067, EC 2.5.1.15). Catalysed by dihydroneopterin aldolase / 2-amino-4-hydroxy-6-hydroxymethyldihydropteridine diphosphokinase / dihydropteroate synthase: TPHA0B04280.
Step 11: Dihydropteroate => Dihydrofolate. ATP + Dihydropteroate + L-Glutamate <=> ADP + Orthophosphate + Dihydrofolate (R02237, EC 6.3.2.12, 6.3.2.17). Catalysed by folylpolyglutamate synthase: TPHA0G01620 (TPHA_0G01620); dihydrofolate synthase: TPHA0G02400 (TPHA_0G02400).
Step 12: Dihydrofolate <=> Tetrahydrofolate. Tetrahydrofolate + NAD+ <=> Dihydrofolate + NADH + H+ (R00936, EC 1.5.1.3). Catalysed by dihydrofolate reductase: TPHA0G01680 (TPHA_0G01680). Alternatively: Tetrahydrofolate + NADP+ <=> Dihydrofolate + NADPH + H+ (R00939, EC 1.5.1.3). Catalysed by dihydrofolate reductase: TPHA0G01680.

[Further reactions]
- GTP => 2,5-Diamino-6-(5-phospho-D-ribosylamino)pyrimidin-4(3H)-one. GTP + 4 H2O <=> Formate + 2,5-Diamino-6-(5-phospho-D-ribosylamino)pyrimidin-4(3H)-one + 2 Orthophosphate (R00425, EC 3.5.4.25). Catalysed by GTP cyclohydrolase II: TPHA0M01380 (TPHA_0M01380).
- Dihydrofolate <=> Folate. Dihydrofolate + NAD+ <=> Folate + NADH + H+ (R02235, EC 1.5.1.3). Catalysed by dihydrofolate reductase: TPHA0G01680.
- Folate => Tetrahydrofolate. Tetrahydrofolate + 2 NAD+ <=> Folate + 2 NADH + 2 H+ (R00937, EC 1.5.1.3). Catalysed by dihydrofolate reductase: TPHA0G01680.
- Tetrahydrofolate <=> THF-L-glutamate. ATP + Tetrahydrofolate + L-Glutamate <=> ADP + Orthophosphate + THF-L-glutamate (R00942, EC 6.3.2.17). Catalysed by folylpolyglutamate synthase: TPHA0G01620.
- Folate => Tetrahydrofolate. Tetrahydrofolate + 2 NADP+ <=> Folate + 2 NADPH + 2 H+ (R00940, EC 1.5.1.3). Catalysed by dihydrofolate reductase: TPHA0G01680.
- Dihydrofolate <=> Folate. Dihydrofolate + NADP+ <=> Folate + NADPH + H+ (R02236, EC 1.5.1.3). Catalysed by dihydrofolate reductase: TPHA0G01680.
- 4a-Hydroxytetrahydrobiopterin => Dihydrobiopterin. 4a-Hydroxytetrahydrobiopterin <=> Dihydrobiopterin + H2O (R04734, EC 4.2.1.96). Catalysed by 4a-hydroxytetrahydrobiopterin dehydratase: TPHA0I02380 (TPHA_0I02380).
- 7,8-Dihydrobiopterin => Tetrahydrobiopterin. Tetrahydrobiopterin + NADP+ <=> 7,8-Dihydrobiopterin + NADPH + H+ (R11765, EC 1.5.1.3). Catalysed by dihydrofolate reductase: TPHA0G01680.
- Chorismate => 4-Amino-4-deoxychorismate. Chorismate + L-Glutamine <=> 4-Amino-4-deoxychorismate + L-Glutamate (R01716, EC 2.6.1.85). Catalysed by para-aminobenzoate synthetase: TPHA0M01860 (TPHA_0M01860).
- 4-Amino-4-deoxychorismate => 4-Aminobenzoate. 4-Amino-4-deoxychorismate <=> 4-Aminobenzoate + Pyruvate (R05553, EC 4.1.3.38). Catalysed by 4-amino-4-deoxychorismate lyase: TPHA0A05420 (TPHA_0A05420).
- THF-polyglutamate <=> THF-polyglutamate. ATP + THF-polyglutamate(n) + L-Glutamate <=> ADP + Orthophosphate + THF-polyglutamate(n+1) (R04241, EC 6.3.2.17). Catalysed by folylpolyglutamate synthase: TPHA0G01620.
